Spermidine biosynthesis in Natronincola ferrireducens

Class: Amine and polyamine biosynthesis. Proteins placed by automatic annotation (unreviewed entries).

Sub-pathway: spermidine from putrescine
Step 1 of 1: spermidine synthase (EC 2.5.1.16). Genes: speE (SAMN05660472_00575, A0A1G8YKS7)
  S-adenosyl 3-(methylsulfanyl)propylamine + putrescine = S-methyl-5'-thioadenosine + spermidine + H(+) [RHEA:12721]
